Polypeptide chain elongation in Kutzneria buriramensis

Class: Protein biosynthesis. Proteins placed by automatic annotation (unreviewed entries).

Other members. Genes: efp (BCF44_108223, A0A3E0HGB7)
